# Protein modification > targeting peptide maturation > plastid > plastidial protease (EGY)

Organism: Solanum lycopersicum
Source: MapMan bin assignment (MapMan store resource 539)

Genes assigned to this bin (2):
- Solyc06g019200
- LOC101263173 (lutescent 2)

Identifier: 18.11.3.1
Parent bin: Protein modification > targeting peptide maturation > plastid
